Protein biosynthesis > translation elongation > eEF1 aminoacyl-tRNA binding factor activity
Triticum dicoccoides, MapMan bin assignment (PLAZA 5.0)

Identifier: 17.5.1
Parent bin: Protein biosynthesis > translation elongation
Child terms with annotated genes: Protein biosynthesis > translation elongation > eEF1 aminoacyl-tRNA binding factor activity > aminoacyl-tRNA binding factor (eEF1A) (9); Protein biosynthesis > translation elongation > eEF1 aminoacyl-tRNA binding factor activity > eEF1B eEF1A-GDP-recycling complex (12)

Protein biosynthesis > translation elongation > eEF1 aminoacyl-tRNA binding factor activity > aminoacyl-tRNA binding factor (eEF1A) (9):
- TRIDC2BG010970
- TRIDC2BG010980
- TRIDC4AG014740
- TRIDC4AG014760
- TRIDC4BG035450
- TRIDC4BG035460
- TRIDC5AG060170
- TRIDC5AG060240
- TRIDC5BG064190

Protein biosynthesis > translation elongation > eEF1 aminoacyl-tRNA binding factor activity > eEF1B eEF1A-GDP-recycling complex (12):
LOC119297965, LOC119362994, TRIDC6BG033320, LOC119362587, LOC119328920, TRIDC6BG029820, TRIDC6AG027110, LOC119353447, TRIDC6AG024570, LOC119353810, LOC119336653, LOC119310154
